Organism: Rattus norvegicus (translated from human by orthology)
Evidence: text mining, prediction, high-throughput screens or automatic expansion of pathway diagrams; not curated as such by hand

Text-mined or predicted regulation:
1. Transcription factors without a cited paper, each regulates transcription of [this gene product]: Nrif1, Setdb1 [ReMap, DoRothEA confidence D]

Target: Zfp26
Identifier: A0A0G2K2I4